Fatty acid biosynthesis in Paracoccus gahaiensis

Class: Lipid metabolism. Proteins placed by automatic annotation (unreviewed entries).

Member: enoyl-[acyl-carrier-protein] reductase (NADH) (EC 1.3.1.9). Genes: FA743_16380 (A0A4U0R5A3), fabI (FA743_01250, A0A4U0RGW7)
  a 2,3-saturated acyl-[ACP] + NAD(+) = a (2E)-enoyl-[ACP] + NADH + H(+) [RHEA:10240]
Member: beta-ketoacyl-[acyl-carrier-protein] synthase III (EC 2.3.1.180). Genes: fabH (FA743_04565, A0A4U0RFU2)
  malonyl-[ACP] + acetyl-CoA + H(+) = 3-oxobutanoyl-[ACP] + CO2 + CoA [RHEA:12080]
Member: 3-hydroxyacyl-[acyl-carrier-protein] dehydratase (EC 4.2.1.59). Genes: fabA (FA743_16390, A0A4U0R591)
  a (3R)-hydroxyacyl-[ACP] = a (2E)-enoyl-[ACP] + H2O [RHEA:13097]
Member: 3-oxoacyl-[acyl-carrier-protein] reductase (EC 1.1.1.100). Genes: fabG (FA743_04310, A0A4U0RDI5)
  a (3R)-hydroxyacyl-[ACP] + NADP(+) = a 3-oxoacyl-[ACP] + NADPH + H(+) [RHEA:17397]
Member: beta-ketoacyl-[acyl-carrier-protein] synthase I (EC 2.3.1.41); beta-ketoacyl-[acyl-carrier-protein] synthase II (EC 2.3.1.179). Genes: fabF (FA743_06180, A0A4U0RCY1)
  a fatty acyl-[ACP] + malonyl-[ACP] + H(+) = a 3-oxoacyl-[ACP] + holo-[ACP] + CO2 [RHEA:22836]
  (9Z)-hexadecenoyl-[ACP] + malonyl-[ACP] + H(+) = 3-oxo-(11Z)-octadecenoyl-[ACP] + holo-[ACP] + CO2 [RHEA:55040]
Other members. Genes: accB (FA743_02510, A0A4U0RF95), acpP (FA743_04315, A0A4U0RYK3)
